Organism: Sphingomonas palmae. Proteins placed by automatic annotation (unreviewed entries).

Sub-pathway: sn-glycerol 3-phosphate from glycerol
Step 1 of 1: glycerol kinase (EC 2.7.1.30). Genes: glpK (SAMN05216382_2836, A0A1H7TY28)
  glycerol + ATP = sn-glycerol 3-phosphate + ADP + H(+) [RHEA:21644]

Pathway: glycerol degradation via glycerol kinase pathway (polyol metabolism) in Sphingomonas palmae.
